Serine Biosynthesis and Metabolism (SMP0334237, PW339972)

Organism: Capnocytophaga sputigena ATCC 33612
Category: Metabolite Pathway / Metabolic
Propagated by homology from SMP0000829

Reactions among these elements
1. 2-Aminoacrylic acid => 2-iminopropanoate
2. 2-iminopropanoate + Water + Hydrogen Ion => Ammonium + Pyruvic acid
3. NAD + Coenzyme A + Pyruvic acid => Acetyl-CoA + Carbon dioxide + NADH
4. Phosphohydroxypyruvic acid + L-Glutamic acid => Oxoglutaric acid + DL-O-Phosphoserine; catalyst: phosphoserine transaminase

Proteins
Pyruvate dehydrogenase

Genes in the diagram
CAPSP0001_0223, CAPSP0001_0725

Compounds and other labels in the diagram
2-Aminoacrylic acid; 2-iminopropanoate; 3-Phosphoglyceric acid; 4Fe-4S; Acetyl-CoA; Adenosine diphosphate; Adenosine triphosphate; Ammonium; Carbon dioxide; Coenzyme A; DL-O-Phosphoserine; Hydrogen Ion; L-Glutamic acid; L-Serine; NAD; NADH; Oxoglutaric acid; Phosphate; Phosphohydroxypyruvic acid; Protein; Pyruvic acid; Water

Description
Serine biosynthesis is a major metabolic pathway in E. coli. Its end product, serine, is not only used in protein synthesis, but also as a precursor for the biosynthesis of glycine, cysteine, tryptophan, and phospholipids. In addition, it directly or indirectly serves as a source of one-carbon units for the biosynthesis of various compounds. The biosynthesis of serine starts with 3-phosphoglyceric acid being metabolized by a NAD driven D-3-phosphoglycerate dehydrogenase / α-ketoglutarate reductase resulting in the release of a NADH, a hydrogen ion and a phosphohydroxypyruvic acid. The latter compound then interacts with an L-glutamic acid through a 3-phosphoserine aminotransferase / phosphohydroxythreonine aminotransferase resulting in oxoglutaric acid and DL-D-phosphoserine. The DL-D-phosphoserine can also be imported into the cytoplasm through a phosphonate ABC transporter. The DL-D-phosphoserine is dephosphorylated by interacting with a water molecule through a phosphoserine phosphatase resulting in the release of a phosphate and an L-serine L-serine is then metabolized by being dehydrated through either a L-serine dehydratase 2 or a L-serine dehydratase 1 resulting in the release of a water molecule, a hydrogen ion and a 2-aminoacrylic acid. The latter compound is an isomer of a 2-iminopropanoate which reacts spontaneously with a water molecule and a hydrogen ion resulting in the release of Ammonium and pyruvic acid. Pyruvic acid then interacts with a coenzyme A through a NAD driven pyruvate dehydrogenase complex resulting in the release of a NADH, a carbon dioxide and an acetyl-CoA.